EMBL GEMs Clostridium paradoxum JW YL 7 DSM 7308: Tyrosine, Tryptophan, and Phenylalanine Metabolism
Organism: Clostridium paradoxum JW YL 7 DSM 7308
15 reactions and 20 genes.
The model file names no subsystems; reactions are grouped by the subsystem or pathway that their identifiers have in BiGG, VMH, KEGG or MetaCyc, so a group may be only a fragment of its pathway.

1. 3-deoxy-D-arabino-heptulosonate 7-phosphate synthetase, EC 2.5.1.54
   D-Erythrose 4-phosphate + H2O + Phosphoenolpyruvate -> 2-Dehydro-3-deoxy-D-arabino-heptonate 7-phosphate + Phosphate  (cytosol)
   Genes: WP_066069417.1

2. 3-dehydroquinate synthase, EC 4.2.3.4
   2-Dehydro-3-deoxy-D-arabino-heptonate 7-phosphate -> 3-Dehydroquinate + Phosphate  (cytosol)
   Genes: WP_066068880.1 or WP_072280190.1

3. 3-dehydroquinate dehydratase, irreversible, EC 4.2.1.10
   3-Dehydroquinate -> 3-Dehydroshikimate + H2O  (cytosol)
   Genes: WP_066070318.1

4. Shikimate dehydrogenase, EC 1.1.1.282
   3-Dehydroshikimate + H+ + Nicotinamide adenine dinucleotide phosphate - reduced <-> Nicotinamide adenine dinucleotide phosphate + Shikimate  (cytosol)
   Genes: WP_066070335.1

5. Shikimate kinase, EC 2.7.1.71
   ATP + Shikimate -> ADP + H+ + Shikimate 5-phosphate  (cytosol)
   Genes: WP_072280190.1

6. 3-phosphoshikimate 1-carboxyvinyltransferase, EC 2.5.1.19
   Phosphoenolpyruvate + Shikimate 5-phosphate <-> 5-O-(1-Carboxyvinyl)-3-phosphoshikimate + Phosphate  (cytosol)
   Genes: WP_066068883.1

7. Chorismate synthase, EC 4.2.3.5
   5-O-(1-Carboxyvinyl)-3-phosphoshikimate -> Chorismate + Phosphate  (cytosol)
   Genes: WP_066068877.1

8. Chorismate mutase, EC 5.4.99.5
   Chorismate -> Prephenate  (cytosol)
   Genes: WP_066069417.1 or WP_066069794.1

9. Prephenate dehydrogenase, EC 1.3.1.12
   Nicotinamide adenine dinucleotide + Prephenate -> 3-(4-Hydroxyphenyl)pyruvate + CO2 + Nicotinamide adenine dinucleotide - reduced  (cytosol)

10. Tyrosine transaminase, EC 2.6.1.1, 2.6.1.5, 2.6.1.57
   2-Oxoglutarate + L-Tyrosine <-> 3-(4-Hydroxyphenyl)pyruvate + L-Glutamate  (cytosol)
   Genes: WP_066067222.1 or WP_066068435.1 or WP_066069692.1 or WP_066071865.1

11. Phenylalanine transaminase, EC 2.6.1.9
   2-Oxoglutarate + L-Phenylalanine <-> L-Glutamate + Phenylpyruvate  (cytosol)
   Genes: WP_066067222.1 or WP_066068435.1 or WP_066069692.1 or WP_066071865.1 or WP_066072100.1

12. Indolepyruvate ferredoxin oxidoreductase (phenylpyvurate)
   Coenzyme A + Phenylpyruvate + Ferredoxin (oxidized form 4:2) <-> CO2 + H+ + Phenylacetyl-CoA + Ferredoxin (reduced form 4:2)  (cytosol)
   Genes: (WP_066068389.1 and WP_066068393.1) or (WP_066067466.1 and WP_066067469.1 and WP_066067471.1 and WP_066067476.1)

13. Quinate dehydrogenase, EC 1.1.1.282
   Nicotinamide adenine dinucleotide + Quinate <-> 3-Dehydroquinate + 2 H+ + Nicotinamide adenine dinucleotide - reduced  (cytosol)
   Genes: WP_066070335.1

14. Indole 3 pyruvate decarboxylase, EC 4.1.1.74
   H+ + Indolepyruvate <-> CO2 + Indole 3 acetaldehyde  (cytosol)

15. Tryptophanase (L-tryptophan), EC 4.1.99.1
   H2O + L-Tryptophan <-> Indole + Ammonium + Pyruvate  (cytosol)
   Genes: WP_066072471.1